Organism: Mus musculus (translated from human by orthology)

Regulation collected from pathway and interaction resources:
Binding partners, no direction known: Arl6ip5 [HPRD, IntAct, SPIKE; PMID 15757671, 30021884]; Ccr5 [HPRD, SPIKE; PMID 15757671]; Rhob [InnateDB, SPIKE; PMID 19637314]

Target: Praf2
Identifier: Q9JIG8
Protein name: PRA1 family protein 2